Organism: Pyrenophora seminiperda CCB06. Proteins placed by automatic annotation (unreviewed entries).

Sub-pathway: (S)-malate from isocitrate
Step 2 of 2: malate synthase (EC 2.3.3.9). Genes: GMOD_00003449 (A0A3M7MIQ4)
  glyoxylate + acetyl-CoA + H2O = (S)-malate + CoA + H(+) [RHEA:18181]

Pathway: glyoxylate cycle (carbohydrate metabolism) in Pyrenophora seminiperda CCB06.
